# Terpenoid backbone biosynthesis - Haloprofundus sp. MHR1
KEGG pathway halm00900
Organism: Haloprofundus sp. MHR1 (Prokaryotes > Archaea > Methanobacteriota > Haloprofundus)
Genes are placed on KEGG's reference pathway by orthology. The organism may not use every step.
Class: Metabolism > Metabolism of terpenoids and polyketides

C5 isoprenoid biosynthesis, mevalonate pathway, archaea (module M00849, complete in this genome):
1) Acetyl-CoA <=> Acetoacetyl-CoA. 2 Acetyl-CoA <=> CoA + Acetoacetyl-CoA (R00238, EC 2.3.1.9). Catalysed by acetyl-CoA C-acetyltransferase: FCF25_08295, FCF25_11160, FCF25_12435.
2) Acetoacetyl-CoA + Acetyl-CoA => (S)-3-Hydroxy-3-methylglutaryl-CoA. (S)-3-Hydroxy-3-methylglutaryl-CoA + CoA <=> Acetyl-CoA + H2O + Acetoacetyl-CoA (R01978, EC 2.3.3.10). Catalysed by hydroxymethylglutaryl-CoA synthase: FCF25_04300.
3) (S)-3-Hydroxy-3-methylglutaryl-CoA => (R)-Mevalonate. (R)-Mevalonate + CoA + 2 NADP+ <=> (S)-3-Hydroxy-3-methylglutaryl-CoA + 2 NADPH + 2 H+ (R02082, EC 1.1.1.34). Catalysed by hydroxymethylglutaryl-CoA reductase (NADPH): hmgA (FCF25_02765).
4) (R)-Mevalonate => (R)-5-Phosphomevalonate. ATP + (R)-Mevalonate <=> ADP + (R)-5-Phosphomevalonate (R02245, EC 2.7.1.36). Catalysed by mevalonate kinase: mvk (FCF25_05050).
5) (R)-5-Phosphomevalonate => trans-Anhydromevalonate 5-phosphate. Reaction R12894. No gene is listed for this step.
6) trans-Anhydromevalonate 5-phosphate => Isopentenyl phosphate. Reaction R12895. No gene is listed for this step.
* Alternative to steps 5-6: (R)-5-Phosphomevalonate => Isopentenyl phosphate. (R)-5-Phosphomevalonate + ATP <=> Isopentenyl phosphate + ADP + Orthophosphate + CO2 (R10561, EC 4.1.1.99). Catalysed by phosphomevalonate decarboxylase: mvaD (FCF25_13955).
7) From the product of step 3: (R)-Mevalonate => (R)-Mevalonate 3-phosphate. Reaction R10779. No gene is listed for this step.
8) (R)-Mevalonate 3-phosphate => (R)-Mevalonate 3,5-bisphosphate. Reaction R10780. No gene is listed for this step.
9) (R)-Mevalonate 3,5-bisphosphate => Isopentenyl phosphate. Reaction R10781. No gene is listed for this step.
10) Isopentenyl phosphate => Isopentenyl diphosphate. ATP + Isopentenyl phosphate <=> ADP + Isopentenyl diphosphate (R10093, EC 2.7.4.26). Catalysed by isopentenyl phosphate kinase: FCF25_05055.
11) Isopentenyl diphosphate <=> Dimethylallyl diphosphate (R01123, EC 5.3.3.2). Catalysed by isopentenyl-diphosphate Delta-isomerase: FCF25_03905.

C10-C20 isoprenoid biosynthesis, bacteria (module M00364, complete in this genome):
1) Dimethylallyl diphosphate + Isopentenyl diphosphate => Geranyl diphosphate. Dimethylallyl diphosphate + Isopentenyl diphosphate <=> Diphosphate + Geranyl diphosphate (R01658, EC 2.5.1.1). Catalysed by geranylgeranyl diphosphate synthase, type I: FCF25_05270, FCF25_08030.
2) Geranyl diphosphate + Isopentenyl diphosphate => trans,trans-Farnesyl diphosphate. Geranyl diphosphate + Isopentenyl diphosphate <=> Diphosphate + trans,trans-Farnesyl diphosphate (R02003, EC 2.5.1.10). Catalysed by geranylgeranyl diphosphate synthase, type I: FCF25_05270, FCF25_08030.
3) trans,trans-Farnesyl diphosphate + Isopentenyl diphosphate => Geranylgeranyl diphosphate. trans,trans-Farnesyl diphosphate + Isopentenyl diphosphate <=> Diphosphate + Geranylgeranyl diphosphate (R02061, EC 2.5.1.29). Catalysed by geranylgeranyl diphosphate synthase, type I: FCF25_05270, FCF25_08030.

Further reactions:
* trans,trans-Farnesyl diphosphate => di-trans,poly-cis-Undecaprenyl diphosphate. trans,trans-Farnesyl diphosphate + 8 Isopentenyl diphosphate <=> di-trans,poly-cis-Undecaprenyl diphosphate + 8 Diphosphate (R06447, EC 2.5.1.31). Catalysed by undecaprenyl diphosphate synthase: FCF25_03615.
* Geranylgeranyl diphosphate => tritrans,heptacis-Undecaprenyl diphosphate. Geranylgeranyl diphosphate + 7 Isopentenyl diphosphate <=> 7 Diphosphate + tritrans,heptacis-Undecaprenyl diphosphate (R09730, EC 2.5.1.89). Catalysed by tritrans,polycis-undecaprenyl-diphosphate synthase [geranylgeranyl-diphosphate specific]: uppS (FCF25_03620).

Modules complete in this genome:
* C10-C20 isoprenoid biosynthesis, bacteria (M00364)
* C10-C20 isoprenoid biosynthesis, archaea (M00365)
* C5 isoprenoid biosynthesis, mevalonate pathway, archaea (M00849)
